nicotinamide adenine dinucleotide metabolic pathway
Chlorocebus sabaeus, Rat Genome Database Pathway Ontology annotations

Those metabolic reactions involved in the synthesis and utilization of nicotinamide adenine dinucleotide (NAD). There are several routes leading to NAD biosynthesis from various sources. NAD, in addition to its well known role as a cofactor in redox reactions, also serves as a substrate for several classes of enzymes.

Identifier: PW:0002580
Synonyms: NAD metabolic pathway
Parent terms: is a metabolic pathway of cofactors, vitamins, nutrients
Child terms with annotated genes: nicotinamide adenine dinucleotide biosynthetic pathway (9); nicotinamide adenine nucleotide utilization pathway (33)
Evidence codes: ISO sequence orthology

Genes annotated directly (18):
- GAPDH (glyceraldehyde-3-phosphate dehydrogenase): ISO from SMPDB
- GOT1 (glutamic-oxaloacetic transaminase 1): ISO PMID:16368075
- GOT2 (glutamic-oxaloacetic transaminase 2): ISO from SMPDB; ISO PMID:16368075
- GPD1 (glycerol-3-phosphate dehydrogenase 1): ISO from SMPDB; ISO PMID:16368075
- GPD2 (glycerol-3-phosphate dehydrogenase 2): ISO from SMPDB; ISO PMID:16368075
- MDH1 (malate dehydrogenase 1): ISO PMID:16368075
- MDH2 (malate dehydrogenase 2): ISO from SMPDB; ISO PMID:16368075
- NADK (NAD kinase): ISO PMID:25641397
- NADK2 (NAD kinase 2, mitochondrial): ISO PMID:25641397
- NNT (nicotinamide nucleotide transhydrogenase): ISO PMID:20007326
- SLC1A3 (solute carrier family 1 member 3): ISO PMID:16368075
- SLC22A13 (solute carrier family 22 member 13): ISO PMID:25837229
- SLC25A11 (solute carrier family 25 member 11): ISO from SMPDB
- SLC25A12 (solute carrier family 25 member 12): ISO from SMPDB; ISO PMID:16368075
- SLC25A13 (solute carrier family 25 member 13): ISO PMID:16368075
- SLC36A4 (solute carrier family 36 member 4): ISO PMID:25837229
- SLC5A8 (solute carrier family 5 member 8): ISO PMID:25837229
- SLC7A5 (solute carrier family 7 member 5): ISO PMID:25837229

Further genes annotated to more specific terms (42):
APLF, BST1, CD38, CHFR, MACROD1, MACROD2, NADSYN1, NAMPT, NAPRT, NMNAT1, NMNAT2, NMNAT3, NMRK1, NMRK2, OARD1, PARG, PARP1, PARP10, PARP11, PARP12, PARP14, PARP15, PARP16, PARP2, PARP3,
PARP4, PARP6, PARP8, PARP9, QPRT, RNF146, SIRT1, SIRT2, SIRT3, SIRT4, SIRT5, SIRT6, SIRT7, TIPARP, TNKS, TNKS2, ZC3HAV1
